Murein Recycling in Roseivivax lentus DSM 29430
Subsystem of EMBL GEMs Roseivivax lentus DSM 29430, a genome-scale metabolic model of Roseivivax lentus DSM 29430. It holds 25 reactions and 19 genes.
The model file names no subsystems; reactions are grouped by the subsystem or pathway that their identifiers have in BiGG, VMH, KEGG or MetaCyc, so a group may be only a fragment of its pathway.

1. Murein D,D-endopeptidase (murein5px4p) (periplasm)
   H2O + Two disacharide linked murein units, pentapeptide crosslinked tetrapeptide (A2pm->D-ala) (middle of chain) → Two linked disacharide pentapeptide and tetrapeptide murein units (uncrosslinked, middle of chain)  (periplasm)
   Genes: WP_076444179.1 or WP_076448589.1

2. Murein D,D-endopeptidase (murein4px4px4p) (periplasm)
   H2O + Three disacharide linked murein units (tetrapeptide crosslinked tetrapeptide (A2pm->D-ala) & tetrapeptide corsslinked tetrapeptide (A2pm->D-ala)) (middle of chain) → Three disacharide linked murein units (tetrapeptide crosslinked tetrapeptide (A2pm->D-ala), one uncrosslinked tetrapaptide) (middle of chain)  (periplasm)
   Genes: WP_076444179.1 or WP_076448589.1

3. Murein lytic transglycosylase (murein4px4p4p) (periplasm)
   Three disacharide linked murein units (tetrapeptide crosslinked tetrapeptide (A2pm->D-ala), one uncrosslinked tetrapaptide) (middle of chain) → N-Acetyl-D-glucosamine(anhydrous)N-Acetylmuramyl-tetrapeptide + Two disacharide linked murein units, tetrapeptide corsslinked tetrapeptide (A2pm->D-ala) (middle of chain)  (periplasm)
   Genes: WP_076445373.1 or WP_076445460.1 or WP_076448390.1 or WP_083950417.1 or WP_083950424.1

4. GlcNAc-anhMurNAc tetrapeptide transport in via proton symport (periplasm)
   N-Acetyl-D-glucosamine(anhydrous)N-Acetylmuramyl-tetrapeptide [periplasm] + H+ [periplasm] → N-Acetyl-D-glucosamine(anhydrous)N-Acetylmuramyl-tetrapeptide [cytosol] + H+ [cytosol]

5. N-Acetyl-D-glucosamine(anhydrous)N-Acetylmuramyl-tetrapeptide amidase
   N-Acetyl-D-glucosamine(anhydrous)N-Acetylmuramyl-tetrapeptide + H2O → L-alanine-D-glutamate-meso-2,6-diaminoheptanedioate-D-alanine + N-Acetyl-D-glucosamine(anhydrous)N-Acetylmuramic acid  (cytosol)
   Genes: WP_076447120.1

6. Tetrapeptide L,D-carboxypeptidase
   L-alanine-D-glutamate-meso-2,6-diaminoheptanedioate-D-alanine + H2O → L-alanine-D-glutamate-meso-2,6-diaminoheptanedioate + D-Alanine  (cytosol)
   Genes: WP_076451369.1

7. L-alanyl-gamma-D-glutamyl-meso-diaminopimelate hydrolase
   L-alanine-D-glutamate-meso-2,6-diaminoheptanedioate + H2O → Meso-2,6-Diaminoheptanedioate + L-alanine-D-glutamate  (cytosol)

8. L-alanyl-gamma-glutamate epimerase, EC 5.1.1.20
   L-alanine-D-glutamate ⇌ L-alanine-L-glutamate  (cytosol)
   Genes: WP_076450043.1

9. L-alanyl-gamma-L-glutamate peptidase, EC 3.4.13.18
   L-alanine-L-glutamate + H2O → L-Alanine + L-Glutamate  (cytosol)

10. UDP-N-acetylmuramate:L-alanyl-gamma-D-glutamyl-meso-diaminopimelate ligase
   L-alanine-D-glutamate-meso-2,6-diaminoheptanedioate + ATP + UDP-N-acetylmuramate → ADP + H+ + Phosphate + UDP-N-acetylmuramoyl-L-alanyl-D-gamma-glutamyl-meso-2,6-diaminopimelate  (cytosol)

11. N-Acetyl-D-glucosamine(anhydrous)N-Acetylmuramyl beta -1,4-N-acetylglucosaminidase
   N-Acetyl-D-glucosamine(anhydrous)N-Acetylmuramic acid + H2O → N-Acetyl-D-glucosamine + 1,6-anhydrous-N-Acetylmuramate  (cytosol)
   Genes: WP_083950558.1

12. N-acetylglucosamine kinase, EC 2.7.1.59
   N-Acetyl-D-glucosamine + ATP → N-Acetyl-D-glucosamine 6-phosphate + ADP + H+  (cytosol)

13. 1,6-anhydrous-N-Acetylmuramate kinase
   1,6-anhydrous-N-Acetylmuramate + ATP + H2O → N-acetylmuramate 6-phosphate + ADP + H+  (cytosol)
   Genes: WP_076445931.1

14. N-Acetyl-D-glucosamine(anhydrous)N-Acetylmuramyl-tetrapeptide L,D-carboxypeptidase
   N-Acetyl-D-glucosamine(anhydrous)N-Acetylmuramyl-tetrapeptide + H2O → D-Alanine + N-Acetyl-D-glucosamine(anhydrous)N-Acetylmuramyl-tripeptide  (cytosol)
   Genes: WP_076451369.1

15. N-Acetyl-D-glucosamine(anhydrous)N-Acetylmuramyl-tripeptide amidase
   N-Acetyl-D-glucosamine(anhydrous)N-Acetylmuramyl-tripeptide + H2O → L-alanine-D-glutamate-meso-2,6-diaminoheptanedioate + N-Acetyl-D-glucosamine(anhydrous)N-Acetylmuramic acid  (cytosol)
   Genes: WP_076447120.1

16. N-Acetyl-D-glucosamine(anhydrous)N-Acetylmuramyl-tripeptide beta -1,4-N-acetylglucosaminidase
   N-Acetyl-D-glucosamine(anhydrous)N-Acetylmuramyl-tripeptide + H2O → N-Acetyl-D-glucosamine + 1,6-anhydrous-N-Acetylmuramyl-tripeptide  (cytosol)
   Genes: WP_083950558.1

17. Anhydrous-N-Acetylmuramyl-tripeptide amidase
   1,6-anhydrous-N-Acetylmuramyl-tripeptide + H2O → L-alanine-D-glutamate-meso-2,6-diaminoheptanedioate + 1,6-anhydrous-N-Acetylmuramate  (cytosol)
   Genes: WP_076447120.1

18. N-Acetyl-D-glucosamine(anhydrous)N-Acetylmuramyl-tetrapeptide beta -1,4-N-acetylglucosaminidase
   N-Acetyl-D-glucosamine(anhydrous)N-Acetylmuramyl-tetrapeptide + H2O → N-Acetyl-D-glucosamine + 1,6-anhydrous-N-Acetylmuramyl-tetrapeptide  (cytosol)
   Genes: WP_083950558.1

19. Anhydrous-N-Acetylmuramyl-tetrapeptide amidase
   1,6-anhydrous-N-Acetylmuramyl-tetrapeptide + H2O → L-alanine-D-glutamate-meso-2,6-diaminoheptanedioate-D-alanine + 1,6-anhydrous-N-Acetylmuramate  (cytosol)
   Genes: WP_076447120.1

20. Anhydrous-N-Acetylmuramyl-tetrapeptide L,D-carboxypeptidase
   1,6-anhydrous-N-Acetylmuramyl-tetrapeptide + H2O → D-Alanine + 1,6-anhydrous-N-Acetylmuramyl-tripeptide  (cytosol)
   Genes: WP_076451369.1

21. Murein D,D-endopeptidase (murein4px4p) (periplasm)
   H2O + Two disacharide linked murein units, tetrapeptide corsslinked tetrapeptide (A2pm->D-ala) (middle of chain) → Two linked disacharide tetrapeptide murein units (uncrosslinked, middle of chain)  (periplasm)
   Genes: WP_076444179.1 or WP_076448589.1

22. Murein lytic transglycosylase (murein4p4p) (periplasm)
   Two linked disacharide tetrapeptide murein units (uncrosslinked, middle of chain) → 2 N-Acetyl-D-glucosamine(anhydrous)N-Acetylmuramyl-tetrapeptide  (periplasm)
   Genes: WP_076445373.1 or WP_076445460.1 or WP_076448390.1 or WP_083950417.1 or WP_083950424.1

23. Murein L,D-endopeptidase (murein5px3p) (periplasm)
   H2O + Two disacharide linked murein units, pentapeptide corsslinked tripeptide (A2pm->A2pm) (middle of chain) → Two linked disacharide pentapeptide and tripeptide murein units (uncrosslinked, middle of chain)  (periplasm)
   Genes: WP_076444364.1 or WP_076444366.1 or WP_076444747.1 or WP_076447179.1 or WP_076448296.1 or WP_076448687.1

24. Murein lytic transglycosylase (murein4p3p) (periplasm)
   Two linked disacharide tetrapeptide and tripeptide murein units (uncrosslinked, middle of chain) → N-Acetyl-D-glucosamine(anhydrous)N-Acetylmuramyl-tripeptide + N-Acetyl-D-glucosamine(anhydrous)N-Acetylmuramyl-tetrapeptide  (periplasm)
   Genes: WP_076445373.1 or WP_076445460.1 or WP_076448390.1 or WP_083950417.1 or WP_083950424.1

25. N-Acetyl-D-glucosamine(anhydrous)N-Acetylmuramyl-tripeptide amidase (periplasm)
   N-Acetyl-D-glucosamine(anhydrous)N-Acetylmuramyl-tripeptide + H2O → L-alanine-D-glutamate-meso-2,6-diaminoheptanedioate + N-Acetyl-D-glucosamine(anhydrous)N-Acetylmuramic acid  (periplasm)
   Genes: WP_076446774.1